Pectin degradation in Meridianimarinicoccus aquatilis

Class: Glycan metabolism. Proteins placed by automatic annotation (unreviewed entries).

Sub-pathway: 2-dehydro-3-deoxy-D-gluconate from pectin
Step 4 of 5: 5-dehydro-4-deoxy-D-glucuronate isomerase (EC 5.3.1.17). Genes: kduI (E2L05_04460, A0A4R6B5A7)
  5-dehydro-4-deoxy-D-glucuronate = 3-deoxy-D-glycero-2,5-hexodiulosonate [RHEA:23896]
